XMP biosynthesis via de novo pathway in Phycicoccus elongatus Lp2

Class: Purine metabolism. Proteins placed by automatic annotation (unreviewed entries).

Sub-pathway: XMP from IMP
Step 1 of 1: IMP dehydrogenase (EC 1.1.1.205). Genes: guaB (BN10_780001, N0E677)
  IMP + NAD(+) + H2O = XMP + NADH + H(+) [RHEA:11708]
